C5-Branched dibasic acid metabolism - Moorella thermoacetica ATCC 39073
KEGG pathway mta00660
Organism: Moorella thermoacetica ATCC 39073 (Prokaryotes > Bacteria > Clostridia > Neomoorella)
The steps and any description are KEGG's general ones. This genome's genes are matched to them by orthology.
Class: Metabolism > Carbohydrate metabolism

[Isoleucine biosynthesis, pyruvate => 2-oxobutanoate (module M00535, partly present)]
1. Pyruvate => (R)-2-Methylmalate. Reaction R07399. No gene is listed for this step.
2. (R)-2-Methylmalate <=> 2-Methylmaleate. (R)-2-Methylmalate <=> 2-Methylmaleate + H2O (R03896, EC 4.2.1.35). Catalysed by 3-isopropylmalate/(R)-2-methylmalate dehydratase large subunit: Moth_2254; 3-isopropylmalate/(R)-2-methylmalate dehydratase small subunit: Moth_2253.
3. 2-Methylmaleate <=> D-erythro-3-Methylmalate. 2-Methylmaleate + H2O <=> D-erythro-3-Methylmalate (R03898, EC 4.2.1.35). Catalysed by 3-isopropylmalate/(R)-2-methylmalate dehydratase large subunit: Moth_2254; 3-isopropylmalate/(R)-2-methylmalate dehydratase small subunit: Moth_2253.
4. D-erythro-3-Methylmalate <=> 2-Oxobutanoate. 2-Oxobutanoate + CO2 + NADH + H+ <=> D-erythro-3-Methylmalate + NAD+ (R00994, EC 1.1.1.85). Catalysed by 3-isopropylmalate dehydrogenase: Moth_2252.

[Further reactions]
- Pyruvate => (S)-2-Acetolactate. (S)-2-Acetolactate + CO2 <=> 2 Pyruvate (R00226, EC 2.2.1.6). Catalysed by acetolactate synthase I/II/III large subunit: Moth_2256, Moth_2258; acetolactate synthase I/III small subunit: Moth_2257.
- Itaconate <=> Itaconyl-CoA. ATP + Itaconate + CoA <=> ADP + Orthophosphate + Itaconyl-CoA (R02404, EC 6.2.1.5). Catalysed by succinyl-CoA synthetase alpha subunit: Moth_0399; succinyl-CoA synthetase beta subunit: Moth_0397.
